Fatty acid biosynthesis in Tolumonas auensis DSM 9187

Class: Lipid metabolism. Proteins placed by automatic annotation (unreviewed entries).

Member: beta-ketoacyl-[acyl-carrier-protein] synthase III (EC 2.3.1.180). Genes: fabH (Tola_2194, C4L8E7)
  malonyl-[ACP] + acetyl-CoA + H(+) = 3-oxobutanoyl-[ACP] + CO2 + CoA [RHEA:12080]
Member: 3-hydroxyacyl-[acyl-carrier-protein] dehydratase (EC 4.2.1.59); trans-2-decenoyl-[acyl-carrier-protein] isomerase (EC 5.3.3.14). Genes: fabA (Tola_1422, C4LEM0)
  a (3R)-hydroxyacyl-[ACP] = a (2E)-enoyl-[ACP] + H2O [RHEA:13097]
  (3R)-hydroxydecanoyl-[ACP] = (2E)-decenoyl-[ACP] + H2O [RHEA:41860]
  (2E)-decenoyl-[ACP] = (3Z)-decenoyl-[ACP] [RHEA:23568]
Member: 3-oxoacyl-[acyl-carrier-protein] reductase (EC 1.1.1.100). Genes: Tola_2192 (C4L8E5)
  a (3R)-hydroxyacyl-[ACP] + NADP(+) = a 3-oxoacyl-[ACP] + NADPH + H(+) [RHEA:17397]
Member: beta-ketoacyl-[acyl-carrier-protein] synthase I (EC 2.3.1.41). Genes: Tola_1573 (C4LF17)
  a fatty acyl-[ACP] + malonyl-[ACP] + H(+) = a 3-oxoacyl-[ACP] + holo-[ACP] + CO2 [RHEA:22836]
  (3Z)-decenoyl-[ACP] + malonyl-[ACP] + H(+) = 3-oxo-(5Z)-dodecenoyl-[ACP] + holo-[ACP] + CO2 [RHEA:54940]
Member: beta-ketoacyl-[acyl-carrier-protein] synthase I (EC 2.3.1.41); beta-ketoacyl-[acyl-carrier-protein] synthase II (EC 2.3.1.179). Genes: Tola_2003 (C4L7I6), Tola_2190 (C4L8E3)
  a fatty acyl-[ACP] + malonyl-[ACP] + H(+) = a 3-oxoacyl-[ACP] + holo-[ACP] + CO2 [RHEA:22836]
  (9Z)-hexadecenoyl-[ACP] + malonyl-[ACP] + H(+) = 3-oxo-(11Z)-octadecenoyl-[ACP] + holo-[ACP] + CO2 [RHEA:55040]
Other members. Genes: Tola_2529 (C4LAE8)
